starch degradation II

Organism: Oryza sativa japonica
Source: OryzaCyc PMN 17 (computationally predicted pathway/genome database)

Identifier: PWY-6724
Pathway class: Glycan Pathways; Starch Degradation
References: PMID 20192737, 14704427, 17018036, 18621947, 15173560

Summary:
Supporting evidence for this pathway in Oryza sativa Japonica Group: Enzyme(s) that catalyzes one or more of the key reactions in this pathway were predicted in Oryza sativa Japonica Group. Summary from MetaCyc: General Background Plants accumulate and mobilize starch in both photosynthetic tissue (leaves) and non-photosynthetic storage tissues (such as tuber and seed endosperm). In leaves, starch is synthesized during the light period and is degraded during the dark period, as depicted in this pathway. In storage tissues, starch is degraded during tuber sprouting and seed germinating. Except for seed endosperm where starch degradation occurs in an acellular tissue (see starch degradation I), starch degradation generally occurs in the plastids (chloroplast of leaves and amyloplast of tubers) where starch accumulates. Isoforms of the starch degradation enzymes are also found and in many cases abundant in extra-plastidic subcellular locations in leaves and tubers. Their physiological functions are not well understood [PMID 20192737]. About This Pathway In leaves, starch biosynthesis leads to the formation of granules in the chloroplast stroma during the light period and the granules are degraded during the dark period. The starch granules have very complex structures. Starch is composed of two different polyglucan chains, amylopectins and α-amyloses. The amylopectin chains form double helices that are tightly packed in layers of crystalline lamellae. Starch degradation must proceed from the outside of these granules and requires the disruption of the tight association between amylopectin chains [PMID 20192737]. Recent work has helped to reveal multiple enzymes that are involved in making the exterior polyglucan chains on the starch polymers more accessible to hydrolytic degradation. Notably, in Arabidopsis two enzymes, glucan, water dikinase (GWD) [PMID 16914145, 17666166] and phosphoglucan, water dikinase (PWD) [PMID 15686522, 15618411] sequentially catalyze the addition of phosphate to the C6 and then the C3 residues of glucosyl residues in the amylopectin chains to move them from an insoluble to a soluble state [PMID 19325165, 20192737]. The SEX4 glucan phosphatase can help to make these soluble chains better substrates for the hydrolytic activity of β-amylases by removing the phosphates residues [PMID 20192737]. β-amylases such as BAM3 remove maltose units from the α-1,4-linked unbranched chains of the amylopectin. Maltose is then transported out of the chloroplast for inclusion in various cytosolic sugar metabolism pathways [PMID 14704427]. As BAM3 and other chloroplastic β-amylases release maltose from the exposed chains, they eventually encounter branch points introduced by α-1,6-linked glucosyl residues. Glucoses linked in this manner are not substrates for β-amylases so these enzymes cannot act on the exposed chains again until a debranching enzyme, such as isoamylase 3 (ISA3) removes the α-1,6 linkages. Chloroplastic β-amylases can then continue to release maltose units for export. Malto-oligosaccharide chains containing fewer than four glucosyl residues can be acted on by DPE1 or other chloroplastic disproportionating enzymes to release glucose. This glucose can also be transported to the cytosol for use in sugar metabolism [PMID 20192737]. Though it is not depicted in this pathway, Chloroplastic β-amylases enzymes also likey act on any α-1,4-linked-malto-oligosaccharide chains that are free in the stroma that contain at least four glucose residues [PMID 20192737]. In some species, including Chlamydomonas reinhardtii [PMID 17018036]and Oryza sativa (rice) [PMID 18621947], the malto-oligosaccharides may also be broken down to α-D-glucopyranose 1-phosphate by malto-oligosaccharide phosphorylase enzymes (see reaction). Although a chloroplastic enzyme with this activity can be found in Arabidopsis (PHS1), there is no evidence that it actually participates in starch degradation in that species [PMID 15173560]. In general, the potential in planta role of these enzymes in starch degradation remains a matter of on-going debate and investigation [PMID 20192737].

Reaction steps:
1. starch + n ATP + n H2O => a 6-phosphogluco-amylopectin + n AMP + n phosphate (EC 2.7.9.4; RXN-12203)
   no enzyme is linked to this step in the database
2. a 6-phosphogluco-amylopectin + n ATP + n H2O => a 6-phosphogluco-3-phosphogluco-amylopectin + n AMP + n phosphate (EC 2.7.9.5; RXN-12204)
   enzyme: phosphoglucan, water dikinase, encoded by Os12g0297500
3. a 6-phosphogluco-3-phosphogluco-amylopectin + n H2O => an exposed unphosphorylated, unbranched malto-oligosaccharide tail on amylopectin + n phosphate (EC 3.1.3; RXN-12277)
   enzyme: enzyme, encoded by Os08g0379300
4. a 6-phosphogluco-amylopectin + n H2O => an exposed unphosphorylated, unbranched malto-oligosaccharide tail on amylopectin + n phosphate (EC 3.1.3; RXN-12276)
   enzyme: enzyme, encoded by Os08g0379300
   follows step 1
5. an exposed unphosphorylated, unbranched malto-oligosaccharide tail on amylopectin + n H2O => maltose + an exposed unphosphorylated, (α-1,6)-branched malto-oligosaccharide tail on amylopectin (EC 3.2.1.2; RXN-12279)
   no enzyme is linked to this step in the database
   follows step 3
6. an exposed unphosphorylated, (α-1,6)-branched malto-oligosaccharide tail on amylopectin + n H2O => amylopectin + n linear malto-oligosaccharide (EC 3.2.1.68; RXN-12280)
   no enzyme is linked to this step in the database
   follows step 7
7. a linear malto-oligosaccharide + H2O => a linear malto-oligosaccharide + maltose (EC 3.2.1.2; RXN-12384)
   no enzyme is linked to this step in the database
8. a glucan + maltotriose <=> a glucan + D-glucopyranose (EC 2.4.1.25; RXN-12391)
   no enzyme is linked to this step in the database
9. an exposed unphosphorylated, unbranched malto-oligosaccharide tail on amylopectin + n H2O => amylopectin + maltose (EC 3.2.1.2; RXN-12278)
   no enzyme is linked to this step in the database
   follows step 3, 4

Genes (2): Os12g0297500, Os08g0379300
